A KEGG organism pathway
Organism: Streptomyces broussonetiae (Prokaryotes > Bacteria > Actinomycetota > Streptomyces)
Derived from the reference map by orthology, which does not show that the pathway is active here.
Only part of this genome's gene assignments is listed here.

Reactions:
O-Phospho-L-serine => N-[(2S)-2-Amino-2-carboxyethyl]-L-glutamate. O-Phospho-L-serine + L-Glutamate <=> N-[(2S)-2-Amino-2-carboxyethyl]-L-glutamate + Orthophosphate (R11705, EC 2.5.1.140). Catalysed by N-(2-amino-2-carboxyethyl)-L-glutamate synthase: sbnA (GQF42_27805).
Links L-Aspartate 4-semialdehyde and L-2,4-Diaminobutanoate. L-Glutamate + L-Aspartate 4-semialdehyde <=> 2-Oxoglutarate + L-2,4-Diaminobutanoate (R06977, EC 2.6.1.76). Catalysed by diaminobutyrate-2-oxoglutarate transaminase: ectB (GQF42_12180), GQF42_31715.

Other genes on the map:
desA (GQF42_17595): lysine decarboxylase [K28682; EC 4.1.1.18]

Name of this pathway: Biosynthesis of various siderophores - Streptomyces broussonetiae
KEGG pathway sbro00975
Class: Metabolism > Biosynthesis of other secondary metabolites
